Organism: Citrus clementina
Source: PlantRegMap
Method: promoter scan with the factor's binding motif, no further support

Genes with the motif in their promoter (1570):
Ciclev10010746m.g, Ciclev10002376m.g, Ciclev10030700m.g, Ciclev10033241m.g, Ciclev10025246m.g, Ciclev10028571m.g, Ciclev10019100m.g, Ciclev10009319m.g, Ciclev10007024m.g, Ciclev10024165m.g, Ciclev10031922m.g, Ciclev10013617m.g, Ciclev10007643m.g, Ciclev10003643m.g, Ciclev10030108m.g, Ciclev10021220m.g, Ciclev10020460m.g, Ciclev10013277m.g, Ciclev10019299m.g, Ciclev10032694m.g, Ciclev10010713m.g, Ciclev10027007m.g, Ciclev10024062m.g, Ciclev10010402m.g, Ciclev10017981m.g,
Ciclev10024924m.g, Ciclev10011932m.g, Ciclev10006599m.g, Ciclev10002879m.g, Ciclev10010459m.g, Ciclev10011300m.g, Ciclev10021626m.g, Ciclev10010067m.g, Ciclev10006772m.g, Ciclev10001767m.g, Ciclev10018026m.g, Ciclev10023006m.g, Ciclev10022734m.g, Ciclev10008832m.g, Ciclev10007747m.g, Ciclev10004117m.g, Ciclev10003432m.g, Ciclev10023392m.g, Ciclev10029698m.g, Ciclev10020616m.g, Ciclev10014186m.g, Ciclev10019400m.g, Ciclev10001555m.g, Ciclev10003913m.g, Ciclev10026817m.g,
Ciclev10023803m.g, Ciclev10030187m.g, Ciclev10030877m.g, Ciclev10008568m.g, Ciclev10033314m.g, Ciclev10009973m.g, Ciclev10017323m.g, Ciclev10009827m.g, Ciclev10009863m.g, Ciclev10002423m.g, Ciclev10013736m.g, Ciclev10021261m.g, Ciclev10024663m.g, Ciclev10030817m.g, Ciclev10028378m.g, Ciclev10001773m.g, Ciclev10012598m.g, Ciclev10013194m.g, Ciclev10024237m.g, Ciclev10026243m.g, Ciclev10007471m.g, Ciclev10026181m.g, Ciclev10017329m.g, Ciclev10033029m.g, Ciclev10020868m.g,
Ciclev10033738m.g, Ciclev10030587m.g, Ciclev10000753m.g, Ciclev10032289m.g, Ciclev10014450m.g, Ciclev10017190m.g, Ciclev10010462m.g, Ciclev10010522m.g, Ciclev10028530m.g, Ciclev10029936m.g, Ciclev10028130m.g, Ciclev10015023m.g, Ciclev10023349m.g, Ciclev10030581m.g, Ciclev10006542m.g, Ciclev10018525m.g, Ciclev10016785m.g, Ciclev10011894m.g, Ciclev10032797m.g, Ciclev10010020m.g, Ciclev10018259m.g, Ciclev10013107m.g, Ciclev10004817m.g, Ciclev10011020m.g, Ciclev10023546m.g,
Ciclev10023140m.g, Ciclev10004497m.g, Ciclev10017958m.g, Ciclev10033480m.g, Ciclev10021063m.g, Ciclev10017219m.g, Ciclev10004277m.g, Ciclev10032948m.g, Ciclev10008459m.g, Ciclev10025931m.g, Ciclev10013572m.g, Ciclev10016191m.g, Ciclev10013300m.g, Ciclev10005105m.g, Ciclev10033694m.g, Ciclev10003902m.g, Ciclev10033627m.g, Ciclev10006598m.g, Ciclev10012177m.g, Ciclev10010291m.g, Ciclev10019688m.g, Ciclev10004128m.g, Ciclev10023396m.g, Ciclev10024451m.g, Ciclev10031888m.g,
Ciclev10018820m.g, Ciclev10006937m.g, Ciclev10002801m.g, Ciclev10005909m.g, Ciclev10029636m.g, Ciclev10003415m.g, Ciclev10001270m.g, Ciclev10010065m.g, Ciclev10000889m.g, Ciclev10009866m.g, Ciclev10028078m.g, Ciclev10010009m.g, Ciclev10005692m.g, Ciclev10002694m.g, Ciclev10008089m.g, Ciclev10027752m.g, Ciclev10024687m.g, Ciclev10010620m.g, Ciclev10011449m.g, Ciclev10001599m.g, Ciclev10009711m.g, Ciclev10025744m.g, Ciclev10007803m.g, Ciclev10017146m.g, Ciclev10028331m.g,
Ciclev10015469m.g, Ciclev10008099m.g, Ciclev10030937m.g, Ciclev10026979m.g, Ciclev10015630m.g, Ciclev10016126m.g, Ciclev10030971m.g, Ciclev10016755m.g, Ciclev10028858m.g, Ciclev10010348m.g, Ciclev10029962m.g, Ciclev10033758m.g, Ciclev10013772m.g, Ciclev10027103m.g, Ciclev10028853m.g, Ciclev10013972m.g, Ciclev10009622m.g, Ciclev10023598m.g, Ciclev10014015m.g, Ciclev10030308m.g, Ciclev10021532m.g, Ciclev10003971m.g, Ciclev10012630m.g, Ciclev10019067m.g, Ciclev10006289m.g,
Ciclev10004634m.g, Ciclev10013327m.g, Ciclev10017533m.g, Ciclev10002791m.g, Ciclev10032496m.g, Ciclev10033206m.g, Ciclev10003243m.g, Ciclev10012631m.g, Ciclev10007513m.g, Ciclev10014958m.g, Ciclev10025361m.g, Ciclev10004328m.g, Ciclev10032157m.g, Ciclev10031320m.g, Ciclev10006891m.g, Ciclev10004216m.g, Ciclev10023343m.g, Ciclev10023779m.g, Ciclev10017595m.g, Ciclev10004535m.g, Ciclev10033289m.g, Ciclev10007505m.g, Ciclev10019014m.g, Ciclev10019242m.g, Ciclev10023532m.g,
Ciclev10026281m.g, Ciclev10018315m.g, Ciclev10015040m.g, Ciclev10014944m.g, Ciclev10016962m.g, Ciclev10033559m.g, Ciclev10021398m.g, Ciclev10007507m.g, Ciclev10023475m.g, Ciclev10019348m.g, Ciclev10018402m.g, Ciclev10022536m.g, Ciclev10007937m.g, Ciclev10011356m.g, Ciclev10025268m.g, Ciclev10003175m.g, Ciclev10014390m.g, Ciclev10002597m.g, Ciclev10005444m.g, Ciclev10000541m.g, Ciclev10018948m.g, Ciclev10019657m.g, Ciclev10018123m.g, Ciclev10014213m.g, Ciclev10024563m.g,
Ciclev10011288m.g, Ciclev10017340m.g, Ciclev10033472m.g, Ciclev10010332m.g, Ciclev10027871m.g, Ciclev10027066m.g, Ciclev10009955m.g, Ciclev10003868m.g, Ciclev10024060m.g, Ciclev10031889m.g, Ciclev10017502m.g, Ciclev10028624m.g, Ciclev10027258m.g, Ciclev10001818m.g, Ciclev10023699m.g, Ciclev10008555m.g, Ciclev10014962m.g, Ciclev10009985m.g, Ciclev10016780m.g, Ciclev10008106m.g, Ciclev10025428m.g, Ciclev10019513m.g, Ciclev10008278m.g, Ciclev10025979m.g, Ciclev10027296m.g,
Ciclev10014383m.g, Ciclev10015035m.g, Ciclev10025521m.g, Ciclev10017245m.g, Ciclev10021949m.g, Ciclev10003599m.g, Ciclev10023915m.g, Ciclev10024314m.g, Ciclev10006478m.g, Ciclev10010547m.g, Ciclev10026826m.g, Ciclev10012705m.g, Ciclev10008900m.g, Ciclev10033956m.g, Ciclev10031113m.g, Ciclev10022042m.g, Ciclev10017712m.g, Ciclev10005820m.g, Ciclev10014540m.g, Ciclev10001224m.g, Ciclev10029610m.g, Ciclev10023943m.g, Ciclev10025685m.g, Ciclev10024004m.g, Ciclev10010758m.g,
Ciclev10022594m.g, Ciclev10016927m.g, Ciclev10013094m.g, Ciclev10004973m.g, Ciclev10023688m.g, Ciclev10015499m.g, Ciclev10005336m.g, Ciclev10010469m.g, Ciclev10022680m.g, Ciclev10007883m.g, Ciclev10027342m.g, Ciclev10020691m.g, Ciclev10026291m.g, Ciclev10013669m.g, Ciclev10002965m.g, Ciclev10030528m.g, Ciclev10024210m.g, Ciclev10024588m.g, Ciclev10010311m.g, Ciclev10004034m.g, Ciclev10006293m.g, Ciclev10014855m.g, Ciclev10027278m.g, Ciclev10010813m.g, Ciclev10013280m.g,
Ciclev10033182m.g, Ciclev10000269m.g, Ciclev10033449m.g, Ciclev10021750m.g, Ciclev10017903m.g, Ciclev10010227m.g, Ciclev10007604m.g, Ciclev10024252m.g, Ciclev10017527m.g, Ciclev10024312m.g, Ciclev10006641m.g, Ciclev10003875m.g, Ciclev10001509m.g, Ciclev10004329m.g, Ciclev10021235m.g, Ciclev10028601m.g, Ciclev10007668m.g, Ciclev10020175m.g, Ciclev10000685m.g, Ciclev10033755m.g, Ciclev10028610m.g, Ciclev10005568m.g, Ciclev10027680m.g, Ciclev10010578m.g, Ciclev10029759m.g,
Ciclev10030556m.g, Ciclev10002192m.g, Ciclev10004433m.g, Ciclev10017823m.g, Ciclev10029320m.g, Ciclev10003495m.g, Ciclev10016635m.g, Ciclev10008747m.g, Ciclev10006785m.g, Ciclev10029281m.g, Ciclev10010352m.g, Ciclev10017351m.g, Ciclev10031189m.g, Ciclev10020368m.g, Ciclev10032972m.g, Ciclev10019005m.g, Ciclev10003544m.g, Ciclev10030519m.g, Ciclev10012317m.g, Ciclev10029965m.g, Ciclev10014483m.g, Ciclev10023567m.g, Ciclev10025057m.g, Ciclev10009364m.g, Ciclev10007588m.g,
Ciclev10024458m.g, Ciclev10001069m.g, Ciclev10025905m.g, Ciclev10023541m.g, Ciclev10026250m.g, Ciclev10031460m.g, Ciclev10018001m.g, Ciclev10011472m.g, Ciclev10007023m.g, Ciclev10016736m.g, Ciclev10002550m.g, Ciclev10025927m.g, Ciclev10003339m.g, Ciclev10001886m.g, Ciclev10033025m.g, Ciclev10001305m.g, Ciclev10001824m.g, Ciclev10007998m.g, Ciclev10021946m.g, Ciclev10026391m.g, Ciclev10003259m.g, Ciclev10025949m.g, Ciclev10006648m.g, Ciclev10008411m.g, Ciclev10005922m.g,
Ciclev10023967m.g, Ciclev10031591m.g, Ciclev10009223m.g, Ciclev10018268m.g, Ciclev10006458m.g, Ciclev10015269m.g, Ciclev10003625m.g, Ciclev10024566m.g, Ciclev10024822m.g, Ciclev10018445m.g, Ciclev10033324m.g, Ciclev10030324m.g, Ciclev10007902m.g, Ciclev10028809m.g, Ciclev10023336m.g, Ciclev10010284m.g, Ciclev10001406m.g, Ciclev10003151m.g, Ciclev10031819m.g, Ciclev10024617m.g, Ciclev10003996m.g, Ciclev10025420m.g, Ciclev10017793m.g, Ciclev10024238m.g, Ciclev10021984m.g,
Ciclev10008867m.g, Ciclev10001407m.g, Ciclev10004654m.g, Ciclev10005244m.g, Ciclev10020069m.g, Ciclev10015128m.g, Ciclev10023605m.g, Ciclev10021219m.g, Ciclev10003114m.g, Ciclev10004106m.g, Ciclev10013512m.g, Ciclev10007340m.g, Ciclev10006860m.g, Ciclev10004669m.g, Ciclev10024525m.g, Ciclev10018749m.g, Ciclev10033148m.g, Ciclev10021956m.g, Ciclev10025347m.g, Ciclev10011139m.g, Ciclev10029960m.g, Ciclev10033260m.g, Ciclev10010169m.g, Ciclev10007905m.g, Ciclev10007978m.g,
Ciclev10014703m.g, Ciclev10012474m.g, Ciclev10033588m.g, Ciclev10005170m.g, Ciclev10022291m.g, Ciclev10014997m.g, Ciclev10013807m.g, Ciclev10016556m.g, Ciclev10025460m.g, Ciclev10000069m.g, Ciclev10023518m.g, Ciclev10016492m.g, Ciclev10007916m.g, Ciclev10030371m.g, Ciclev10009986m.g, Ciclev10021567m.g, Ciclev10016236m.g, Ciclev10013886m.g, Ciclev10023876m.g, Ciclev10008878m.g, Ciclev10027222m.g, Ciclev10017531m.g, Ciclev10021404m.g, Ciclev10001229m.g, Ciclev10010261m.g,
Ciclev10018232m.g, Ciclev10020217m.g, Ciclev10018715m.g, Ciclev10032065m.g, Ciclev10027190m.g, Ciclev10029205m.g, Ciclev10005652m.g, Ciclev10024845m.g, Ciclev10021874m.g, Ciclev10004238m.g, Ciclev10015838m.g, Ciclev10011332m.g, Ciclev10003738m.g, Ciclev10002538m.g, Ciclev10018446m.g, Ciclev10010008m.g, Ciclev10015629m.g, Ciclev10030279m.g, Ciclev10026848m.g, Ciclev10013747m.g, Ciclev10004405m.g, Ciclev10010100m.g, Ciclev10019728m.g, Ciclev10027425m.g, Ciclev10031369m.g,
Ciclev10005072m.g, Ciclev10019534m.g, Ciclev10003304m.g, Ciclev10015514m.g, Ciclev10017720m.g, Ciclev10023278m.g, Ciclev10033896m.g, Ciclev10008116m.g, Ciclev10025762m.g, Ciclev10002433m.g, Ciclev10032655m.g, Ciclev10010391m.g, Ciclev10007423m.g, Ciclev10022133m.g, Ciclev10027479m.g, Ciclev10033338m.g, Ciclev10026219m.g, Ciclev10012835m.g, Ciclev10001043m.g, Ciclev10027721m.g, Ciclev10021726m.g, Ciclev10004152m.g, Ciclev10019330m.g, Ciclev10026439m.g, Ciclev10001766m.g,
Ciclev10008536m.g, Ciclev10018833m.g, Ciclev10033565m.g, Ciclev10004620m.g, Ciclev10027379m.g, Ciclev10008790m.g, Ciclev10024455m.g, Ciclev10018692m.g, Ciclev10023956m.g, Ciclev10014313m.g, Ciclev10029911m.g, Ciclev10029878m.g, Ciclev10014172m.g, Ciclev10026918m.g, Ciclev10024089m.g, Ciclev10033445m.g, Ciclev10004132m.g, Ciclev10011878m.g, Ciclev10024500m.g, Ciclev10014153m.g, Ciclev10024543m.g, Ciclev10027021m.g, Ciclev10013160m.g, Ciclev10033659m.g, Ciclev10030111m.g,
Ciclev10023333m.g, Ciclev10006973m.g, Ciclev10007906m.g, Ciclev10025758m.g, Ciclev10026365m.g, Ciclev10021425m.g, Ciclev10033543m.g, Ciclev10014437m.g, Ciclev10017924m.g, Ciclev10029783m.g, Ciclev10026994m.g, Ciclev10033083m.g, Ciclev10030845m.g, Ciclev10025604m.g, Ciclev10016920m.g, Ciclev10030768m.g, Ciclev10030945m.g, Ciclev10021275m.g, Ciclev10004403m.g, Ciclev10018000m.g, Ciclev10017882m.g, Ciclev10032474m.g, Ciclev10021040m.g, Ciclev10015924m.g, Ciclev10028143m.g,
Ciclev10023855m.g, Ciclev10010014m.g, Ciclev10028271m.g, Ciclev10022220m.g, Ciclev10032288m.g, Ciclev10001325m.g, Ciclev10007132m.g, Ciclev10017528m.g, Ciclev10024784m.g, Ciclev10011241m.g, Ciclev10013826m.g, Ciclev10009540m.g, Ciclev10005542m.g, Ciclev10019003m.g, Ciclev10032804m.g, Ciclev10009329m.g, Ciclev10031826m.g, Ciclev10030420m.g, Ciclev10029395m.g, Ciclev10010745m.g, Ciclev10024512m.g, Ciclev10024591m.g, Ciclev10016124m.g, Ciclev10030448m.g, Ciclev10022530m.g,
Ciclev10009448m.g, Ciclev10003678m.g, Ciclev10026801m.g, Ciclev10006525m.g, Ciclev10010896m.g, Ciclev10001195m.g, Ciclev10028769m.g, Ciclev10027755m.g, Ciclev10011189m.g, Ciclev10002042m.g, Ciclev10027533m.g, Ciclev10000066m.g, Ciclev10021006m.g, Ciclev10020923m.g, Ciclev10025207m.g, Ciclev10028930m.g, Ciclev10033974m.g, Ciclev10016221m.g, Ciclev10017761m.g, Ciclev10019107m.g, Ciclev10013780m.g, Ciclev10030606m.g, Ciclev10007280m.g, Ciclev10009899m.g, Ciclev10027439m.g,
Ciclev10007298m.g, Ciclev10019677m.g, Ciclev10019109m.g, Ciclev10020572m.g, Ciclev10030008m.g, Ciclev10026688m.g, Ciclev10027030m.g, Ciclev10033836m.g, Ciclev10022257m.g, Ciclev10028039m.g, Ciclev10002994m.g, Ciclev10011056m.g, Ciclev10023962m.g, Ciclev10014439m.g, Ciclev10030267m.g, Ciclev10000250m.g, Ciclev10026655m.g, Ciclev10014083m.g, Ciclev10007642m.g, Ciclev10005761m.g, Ciclev10020585m.g, Ciclev10028917m.g, Ciclev10024611m.g, Ciclev10009815m.g, Ciclev10023890m.g,
Ciclev10013510m.g, Ciclev10029569m.g, Ciclev10004384m.g, Ciclev10024245m.g, Ciclev10006706m.g, Ciclev10006602m.g, Ciclev10001108m.g, Ciclev10001394m.g, Ciclev10029902m.g, Ciclev10020027m.g, Ciclev10017778m.g, Ciclev10017299m.g, Ciclev10008480m.g, Ciclev10020141m.g, Ciclev10023801m.g, Ciclev10022988m.g, Ciclev10016038m.g, Ciclev10004234m.g, Ciclev10032969m.g, Ciclev10023273m.g, Ciclev10013605m.g, Ciclev10026851m.g, Ciclev10022889m.g, Ciclev10014224m.g, Ciclev10000835m.g,
Ciclev10025206m.g, Ciclev10018159m.g, Ciclev10011285m.g, Ciclev10022762m.g, Ciclev10025449m.g, Ciclev10024982m.g, Ciclev10017943m.g, Ciclev10028349m.g, Ciclev10032202m.g, Ciclev10000009m.g, Ciclev10025269m.g, Ciclev10010679m.g, Ciclev10030935m.g, Ciclev10012007m.g, Ciclev10007630m.g, Ciclev10002552m.g, Ciclev10016214m.g, Ciclev10001428m.g, Ciclev10004207m.g, Ciclev10020193m.g, Ciclev10012995m.g, Ciclev10030031m.g, Ciclev10010214m.g, Ciclev10018939m.g, Ciclev10010175m.g,
Ciclev10005872m.g, Ciclev10025535m.g, Ciclev10013560m.g, Ciclev10012374m.g, Ciclev10008881m.g, Ciclev10023045m.g, Ciclev10004847m.g, Ciclev10029520m.g, Ciclev10010728m.g, Ciclev10024315m.g, Ciclev10013687m.g, Ciclev10027178m.g, Ciclev10031990m.g, Ciclev10004623m.g, Ciclev10010561m.g, Ciclev10013870m.g, Ciclev10002163m.g, Ciclev10021099m.g, Ciclev10030934m.g, Ciclev10016244m.g, Ciclev10010526m.g, Ciclev10017753m.g, Ciclev10001046m.g, Ciclev10003317m.g, Ciclev10014547m.g,
Ciclev10002560m.g, Ciclev10024839m.g, Ciclev10007695m.g, Ciclev10012502m.g, Ciclev10027483m.g, Ciclev10030389m.g, Ciclev10008755m.g, Ciclev10003342m.g, Ciclev10008615m.g, Ciclev10011973m.g, Ciclev10020110m.g, Ciclev10027346m.g, Ciclev10000140m.g, Ciclev10018023m.g, Ciclev10021087m.g, Ciclev10033539m.g, Ciclev10031319m.g, Ciclev10000855m.g, Ciclev10013387m.g, Ciclev10033492m.g, Ciclev10003095m.g, Ciclev10004863m.g, Ciclev10001250m.g, Ciclev10006738m.g, Ciclev10028843m.g,
Ciclev10033652m.g, Ciclev10033184m.g, Ciclev10012142m.g, Ciclev10000313m.g, Ciclev10030288m.g, Ciclev10021457m.g, Ciclev10018804m.g, Ciclev10010889m.g, Ciclev10030432m.g, Ciclev10003203m.g, Ciclev10006484m.g, Ciclev10023432m.g, Ciclev10019771m.g, Ciclev10005073m.g, Ciclev10025986m.g, Ciclev10031678m.g, Ciclev10003127m.g, Ciclev10019997m.g, Ciclev10026900m.g, Ciclev10025956m.g, Ciclev10027480m.g, Ciclev10010183m.g, Ciclev10031140m.g, Ciclev10025214m.g, Ciclev10000469m.g,
Ciclev10030245m.g, Ciclev10000510m.g, Ciclev10011620m.g, Ciclev10006223m.g, Ciclev10025244m.g, Ciclev10030808m.g, Ciclev10015606m.g, Ciclev10021106m.g, Ciclev10033727m.g, Ciclev10027500m.g, Ciclev10029564m.g, Ciclev10030002m.g, Ciclev10015851m.g, Ciclev10030499m.g, Ciclev10004499m.g, Ciclev10007420m.g, Ciclev10017406m.g, Ciclev10003115m.g, Ciclev10023536m.g, Ciclev10015185m.g, Ciclev10030358m.g, Ciclev10002354m.g, Ciclev10030349m.g, Ciclev10001606m.g, Ciclev10027389m.g,
Ciclev10003576m.g, Ciclev10003406m.g, Ciclev10010444m.g, Ciclev10003419m.g, Ciclev10007154m.g, Ciclev10014300m.g, Ciclev10007173m.g, Ciclev10030115m.g, Ciclev10032834m.g, Ciclev10019411m.g, Ciclev10004795m.g, Ciclev10027192m.g, Ciclev10006513m.g, Ciclev10019666m.g, Ciclev10027451m.g, Ciclev10000168m.g, Ciclev10028120m.g, Ciclev10007134m.g, Ciclev10027445m.g, Ciclev10031445m.g, Ciclev10000174m.g, Ciclev10025029m.g, Ciclev10001073m.g, Ciclev10006724m.g, Ciclev10018209m.g,
Ciclev10003665m.g, Ciclev10025834m.g, Ciclev10013759m.g, Ciclev10004053m.g, Ciclev10033520m.g, Ciclev10030379m.g, Ciclev10024592m.g, Ciclev10028832m.g, Ciclev10001495m.g, Ciclev10030411m.g, Ciclev10017441m.g, Ciclev10019178m.g, Ciclev10033600m.g, Ciclev10030402m.g, Ciclev10029531m.g, Ciclev10029663m.g, Ciclev10001116m.g, Ciclev10007223m.g, Ciclev10011348m.g, Ciclev10027702m.g, Ciclev10030514m.g, Ciclev10030824m.g, Ciclev10031551m.g, Ciclev10003840m.g, Ciclev10027538m.g,
Ciclev10019365m.g, Ciclev10031132m.g, Ciclev10023123m.g, Ciclev10024541m.g, Ciclev10018097m.g, Ciclev10000758m.g, Ciclev10027588m.g, Ciclev10021622m.g, Ciclev10005815m.g, Ciclev10015801m.g, Ciclev10021998m.g, Ciclev10026841m.g, Ciclev10027262m.g, Ciclev10019565m.g, Ciclev10032901m.g, Ciclev10015031m.g, Ciclev10021728m.g, Ciclev10027983m.g, Ciclev10031187m.g, Ciclev10008473m.g, Ciclev10016196m.g, Ciclev10010340m.g, Ciclev10011190m.g, Ciclev10024614m.g, Ciclev10010683m.g,
Ciclev10032716m.g, Ciclev10011934m.g, Ciclev10029866m.g, Ciclev10021734m.g, Ciclev10018327m.g, Ciclev10029577m.g, Ciclev10003553m.g, Ciclev10029606m.g, Ciclev10031954m.g, Ciclev10025231m.g, Ciclev10026592m.g, Ciclev10023438m.g, Ciclev10003225m.g, Ciclev10003187m.g, Ciclev10022039m.g, Ciclev10013268m.g, Ciclev10030633m.g, Ciclev10019859m.g, Ciclev10031969m.g, Ciclev10023286m.g, Ciclev10016356m.g, Ciclev10013378m.g, Ciclev10013761m.g, Ciclev10021316m.g, Ciclev10033361m.g,
Ciclev10030351m.g, Ciclev10032618m.g, Ciclev10023209m.g, Ciclev10016441m.g, Ciclev10024227m.g, Ciclev10016259m.g, Ciclev10025915m.g, Ciclev10029967m.g, Ciclev10027726m.g, Ciclev10031844m.g, Ciclev10017493m.g, Ciclev10029537m.g, Ciclev10028217m.g, Ciclev10018449m.g, Ciclev10010716m.g, Ciclev10000421m.g, Ciclev10022348m.g, Ciclev10006524m.g, Ciclev10024146m.g, Ciclev10009264m.g, Ciclev10000216m.g, Ciclev10024577m.g, Ciclev10027241m.g, Ciclev10026350m.g, Ciclev10010135m.g,
Ciclev10033938m.g, Ciclev10013033m.g, Ciclev10004041m.g, Ciclev10024939m.g, Ciclev10017936m.g, Ciclev10018739m.g, Ciclev10028255m.g, Ciclev10006725m.g, Ciclev10010866m.g, Ciclev10023961m.g, Ciclev10001264m.g, Ciclev10024080m.g, Ciclev10013633m.g, Ciclev10027760m.g, Ciclev10030370m.g, Ciclev10033887m.g, Ciclev10025311m.g, Ciclev10006893m.g, Ciclev10008226m.g, Ciclev10033674m.g, Ciclev10003311m.g, Ciclev10017652m.g, Ciclev10020741m.g, Ciclev10023583m.g, Ciclev10009484m.g,
Ciclev10028892m.g, Ciclev10023954m.g, Ciclev10007936m.g, Ciclev10029914m.g, Ciclev10028231m.g, Ciclev10012852m.g, Ciclev10010550m.g, Ciclev10024287m.g, Ciclev10020604m.g, Ciclev10025690m.g, Ciclev10006867m.g, Ciclev10001816m.g, Ciclev10033965m.g, Ciclev10031586m.g, Ciclev10010858m.g, Ciclev10010791m.g, Ciclev10029299m.g, Ciclev10010144m.g, Ciclev10010966m.g, Ciclev10000175m.g, Ciclev10033463m.g, Ciclev10018690m.g, Ciclev10005766m.g, Ciclev10015009m.g, Ciclev10014058m.g,
Ciclev10002365m.g, Ciclev10033196m.g, Ciclev10010314m.g, Ciclev10033468m.g, Ciclev10013411m.g, Ciclev10007402m.g, Ciclev10001058m.g, Ciclev10028818m.g, Ciclev10004442m.g, Ciclev10023701m.g, Ciclev10011233m.g, Ciclev10010635m.g, Ciclev10013656m.g, Ciclev10003057m.g, Ciclev10006705m.g, Ciclev10018198m.g, Ciclev10032594m.g, Ciclev10033944m.g, Ciclev10010918m.g, Ciclev10002938m.g, Ciclev10033159m.g, Ciclev10028824m.g, Ciclev10030588m.g, Ciclev10023355m.g, Ciclev10000574m.g,
Ciclev10029628m.g, Ciclev10006137m.g, Ciclev10010493m.g, Ciclev10033651m.g, Ciclev10016599m.g, Ciclev10031701m.g, Ciclev10006879m.g, Ciclev10005941m.g, Ciclev10019231m.g, Ciclev10019250m.g, Ciclev10002505m.g, Ciclev10011055m.g, Ciclev10015175m.g, Ciclev10003379m.g, Ciclev10030196m.g, Ciclev10024110m.g, Ciclev10027742m.g, Ciclev10001454m.g, Ciclev10017321m.g, Ciclev10002907m.g, Ciclev10030461m.g, Ciclev10018033m.g, Ciclev10028815m.g, Ciclev10010338m.g, Ciclev10000339m.g,
Ciclev10001085m.g, Ciclev10001219m.g, Ciclev10026009m.g, Ciclev10028375m.g, Ciclev10025417m.g, Ciclev10010649m.g, Ciclev10002425m.g, Ciclev10015069m.g, Ciclev10013245m.g, Ciclev10019765m.g, Ciclev10017843m.g, Ciclev10024182m.g, Ciclev10024899m.g, Ciclev10023386m.g, Ciclev10009275m.g, Ciclev10000240m.g, Ciclev10033638m.g, Ciclev10030542m.g, Ciclev10005826m.g, Ciclev10033750m.g, Ciclev10026545m.g, Ciclev10021970m.g, Ciclev10030080m.g, Ciclev10004590m.g, Ciclev10030619m.g,
Ciclev10011710m.g, Ciclev10030776m.g, Ciclev10017648m.g, Ciclev10012716m.g, Ciclev10023352m.g, Ciclev10024873m.g, Ciclev10027835m.g, Ciclev10023361m.g, Ciclev10028146m.g, Ciclev10011108m.g, Ciclev10030886m.g, Ciclev10011401m.g, Ciclev10007261m.g, Ciclev10020548m.g, Ciclev10030533m.g, Ciclev10007030m.g, Ciclev10030689m.g, Ciclev10017115m.g, Ciclev10019222m.g, Ciclev10028779m.g, Ciclev10030639m.g, Ciclev10023474m.g, Ciclev10012602m.g, Ciclev10017306m.g, Ciclev10024528m.g,
Ciclev10003350m.g, Ciclev10004153m.g, Ciclev10005123m.g, Ciclev10024145m.g, Ciclev10008537m.g, Ciclev10018751m.g, Ciclev10033708m.g, Ciclev10000172m.g, Ciclev10024187m.g, Ciclev10024698m.g, Ciclev10004932m.g, Ciclev10010845m.g, Ciclev10019387m.g, Ciclev10000276m.g, Ciclev10033277m.g, Ciclev10004082m.g, Ciclev10017510m.g, Ciclev10026590m.g, Ciclev10017890m.g, Ciclev10024113m.g, Ciclev10031487m.g, Ciclev10000649m.g, Ciclev10011153m.g, Ciclev10029617m.g, Ciclev10005818m.g,
Ciclev10014079m.g, Ciclev10022209m.g, Ciclev10010131m.g, Ciclev10027791m.g, Ciclev10004873m.g, Ciclev10023693m.g, Ciclev10005288m.g, Ciclev10012405m.g, Ciclev10033475m.g, Ciclev10006239m.g, Ciclev10013839m.g, Ciclev10029217m.g, Ciclev10022924m.g, Ciclev10031375m.g, Ciclev10001438m.g, Ciclev10022675m.g, Ciclev10017447m.g, Ciclev10017782m.g, Ciclev10033434m.g, Ciclev10014916m.g, Ciclev10018658m.g, Ciclev10024465m.g, Ciclev10024079m.g, Ciclev10013699m.g, Ciclev10000029m.g,
Ciclev10008429m.g, Ciclev10015584m.g, Ciclev10003846m.g, Ciclev10014049m.g, Ciclev10030820m.g, Ciclev10006621m.g, Ciclev10015510m.g, Ciclev10022634m.g, Ciclev10003027m.g, Ciclev10019326m.g, Ciclev10000343m.g, Ciclev10010934m.g, Ciclev10031848m.g, Ciclev10029771m.g, Ciclev10003785m.g, Ciclev10015493m.g, Ciclev10009812m.g, Ciclev10024928m.g, Ciclev10017632m.g, Ciclev10029031m.g, Ciclev10031324m.g, Ciclev10004705m.g, Ciclev10008715m.g, Ciclev10014254m.g, Ciclev10013405m.g,
Ciclev10019374m.g, Ciclev10007892m.g, Ciclev10027107m.g, Ciclev10033500m.g, Ciclev10020218m.g, Ciclev10003705m.g, Ciclev10033364m.g, Ciclev10003460m.g, Ciclev10013811m.g, Ciclev10017466m.g, Ciclev10016066m.g, Ciclev10026746m.g, Ciclev10002675m.g, Ciclev10023001m.g, Ciclev10029900m.g, Ciclev10023029m.g, Ciclev10012274m.g, Ciclev10020815m.g, Ciclev10013848m.g, Ciclev10005506m.g, Ciclev10027270m.g, Ciclev10033809m.g, Ciclev10027763m.g, Ciclev10020171m.g, Ciclev10022296m.g,
Ciclev10030188m.g, Ciclev10007957m.g, Ciclev10028502m.g, Ciclev10017579m.g, Ciclev10028404m.g, Ciclev10004258m.g, Ciclev10014326m.g, Ciclev10023822m.g, Ciclev10013130m.g, Ciclev10001625m.g, Ciclev10015244m.g, Ciclev10017986m.g, Ciclev10016247m.g, Ciclev10020620m.g, Ciclev10031090m.g, Ciclev10006241m.g, Ciclev10024606m.g, Ciclev10026249m.g, Ciclev10033479m.g, Ciclev10014795m.g, Ciclev10033398m.g, Ciclev10024181m.g, Ciclev10030362m.g, Ciclev10023127m.g, Ciclev10013288m.g,
Ciclev10011842m.g, Ciclev10002923m.g, Ciclev10008862m.g, Ciclev10013808m.g, Ciclev10029815m.g, Ciclev10033637m.g, Ciclev10004144m.g, Ciclev10027495m.g, Ciclev10030608m.g, Ciclev10029652m.g, Ciclev10003431m.g, Ciclev10007863m.g, Ciclev10028310m.g, Ciclev10014232m.g, Ciclev10033258m.g, Ciclev10018757m.g, Ciclev10033216m.g, Ciclev10000813m.g, Ciclev10004630m.g, Ciclev10018257m.g, Ciclev10029922m.g, Ciclev10032824m.g, Ciclev10007118m.g, Ciclev10032679m.g, Ciclev10027603m.g,
Ciclev10012971m.g, Ciclev10009728m.g, Ciclev10019790m.g, Ciclev10020614m.g, Ciclev10017325m.g, Ciclev10015916m.g, Ciclev10029098m.g, Ciclev10010326m.g, Ciclev10010451m.g, Ciclev10005501m.g, Ciclev10014778m.g, Ciclev10029380m.g, Ciclev10020637m.g, Ciclev10027961m.g, Ciclev10013498m.g, Ciclev10014249m.g, Ciclev10018003m.g, Ciclev10009344m.g, Ciclev10010193m.g, Ciclev10026399m.g, Ciclev10024664m.g, Ciclev10001008m.g, Ciclev10028264m.g, Ciclev10000347m.g, Ciclev10023456m.g,
Ciclev10013527m.g, Ciclev10024446m.g, Ciclev10019541m.g, Ciclev10031130m.g, Ciclev10007818m.g, Ciclev10016031m.g, Ciclev10007381m.g, Ciclev10018222m.g, Ciclev10004649m.g, Ciclev10001630m.g, Ciclev10009207m.g, Ciclev10002009m.g, Ciclev10018104m.g, Ciclev10011063m.g, Ciclev10025103m.g, Ciclev10027747m.g, Ciclev10007764m.g, Ciclev10010824m.g, Ciclev10031264m.g, Ciclev10015188m.g, Ciclev10013868m.g, Ciclev10018318m.g, Ciclev10009697m.g, Ciclev10024033m.g, Ciclev10031742m.g,
Ciclev10002036m.g, Ciclev10030948m.g, Ciclev10024710m.g, Ciclev10027624m.g, Ciclev10032696m.g, Ciclev10019154m.g, Ciclev10011430m.g, Ciclev10019740m.g, Ciclev10027776m.g, Ciclev10018622m.g, Ciclev10013308m.g, Ciclev10033688m.g, Ciclev10012736m.g, Ciclev10016181m.g, Ciclev10018115m.g, Ciclev10001640m.g, Ciclev10005973m.g, Ciclev10018117m.g, Ciclev10012677m.g, Ciclev10007989m.g, Ciclev10029047m.g, Ciclev10009941m.g, Ciclev10027039m.g, Ciclev10018563m.g, Ciclev10011434m.g,
Ciclev10026997m.g, Ciclev10028560m.g, Ciclev10017368m.g, Ciclev10006292m.g, Ciclev10025882m.g, Ciclev10016436m.g, Ciclev10000844m.g, Ciclev10013195m.g, Ciclev10029360m.g, Ciclev10022803m.g, Ciclev10001214m.g, Ciclev10027268m.g, Ciclev10010778m.g, Ciclev10000344m.g, Ciclev10025792m.g, Ciclev10023953m.g, Ciclev10003491m.g, Ciclev10017760m.g, Ciclev10007008m.g, Ciclev10007255m.g, Ciclev10022485m.g, Ciclev10004629m.g, Ciclev10014124m.g, Ciclev10022990m.g, Ciclev10017634m.g,
Ciclev10018758m.g, Ciclev10000450m.g, Ciclev10003185m.g, Ciclev10022894m.g, Ciclev10000296m.g, Ciclev10022640m.g, Ciclev10029805m.g, Ciclev10020039m.g, Ciclev10003606m.g, Ciclev10025630m.g, Ciclev10024589m.g, Ciclev10010946m.g, Ciclev10032836m.g, Ciclev10005508m.g, Ciclev10028755m.g, Ciclev10033219m.g, Ciclev10006063m.g, Ciclev10018477m.g, Ciclev10018699m.g, Ciclev10025169m.g, Ciclev10016767m.g, Ciclev10010146m.g, Ciclev10031642m.g, Ciclev10006721m.g, Ciclev10007737m.g,
Ciclev10010834m.g, Ciclev10032938m.g, Ciclev10029040m.g, Ciclev10001596m.g, Ciclev10025507m.g, Ciclev10006393m.g, Ciclev10005967m.g, Ciclev10027150m.g, Ciclev10019278m.g, Ciclev10019361m.g, Ciclev10001334m.g, Ciclev10003619m.g, Ciclev10017517m.g, Ciclev10011486m.g, Ciclev10024277m.g, Ciclev10004177m.g, Ciclev10010497m.g, Ciclev10030736m.g, Ciclev10026010m.g, Ciclev10019145m.g, Ciclev10002733m.g, Ciclev10015111m.g, Ciclev10003296m.g, Ciclev10005641m.g, Ciclev10010942m.g,
Ciclev10021841m.g, Ciclev10010409m.g, Ciclev10017290m.g, Ciclev10021721m.g, Ciclev10007847m.g, Ciclev10014785m.g, Ciclev10010996m.g, Ciclev10017508m.g, Ciclev10025686m.g, Ciclev10023024m.g, Ciclev10000080m.g, Ciclev10004387m.g, Ciclev10006195m.g, Ciclev10029315m.g, Ciclev10002817m.g, Ciclev10014097m.g, Ciclev10030580m.g, Ciclev10025693m.g, Ciclev10000117m.g, Ciclev10009680m.g, Ciclev10025866m.g, Ciclev10003449m.g, Ciclev10004604m.g, Ciclev10016450m.g, Ciclev10013015m.g,
Ciclev10018051m.g, Ciclev10003022m.g, Ciclev10021576m.g, Ciclev10033673m.g, Ciclev10023246m.g, Ciclev10013682m.g, Ciclev10020855m.g, Ciclev10018233m.g, Ciclev10023549m.g, Ciclev10028528m.g, Ciclev10006856m.g, Ciclev10000086m.g, Ciclev10017054m.g, Ciclev10012066m.g, Ciclev10009314m.g, Ciclev10003030m.g, Ciclev10010742m.g, Ciclev10023960m.g, Ciclev10028099m.g, Ciclev10010564m.g, Ciclev10010057m.g, Ciclev10013115m.g, Ciclev10012247m.g, Ciclev10013746m.g, Ciclev10031547m.g,
Ciclev10024584m.g, Ciclev10000325m.g, Ciclev10016440m.g, Ciclev10031881m.g, Ciclev10024990m.g, Ciclev10018750m.g, Ciclev10000233m.g, Ciclev10027334m.g, Ciclev10005653m.g, Ciclev10028481m.g, Ciclev10014843m.g, Ciclev10005603m.g, Ciclev10028125m.g, Ciclev10021670m.g, Ciclev10018036m.g, Ciclev10027315m.g, Ciclev10030662m.g, Ciclev10026672m.g, Ciclev10026373m.g, Ciclev10013441m.g, Ciclev10013562m.g, Ciclev10003263m.g, Ciclev10013990m.g, Ciclev10008857m.g, Ciclev10027338m.g,
Ciclev10004055m.g, Ciclev10007133m.g, Ciclev10018991m.g, Ciclev10001194m.g, Ciclev10026218m.g, Ciclev10021390m.g, Ciclev10029310m.g, Ciclev10013417m.g, Ciclev10002523m.g, Ciclev10018934m.g, Ciclev10009635m.g, Ciclev10014203m.g, Ciclev10027529m.g, Ciclev10031012m.g, Ciclev10008173m.g, Ciclev10023800m.g, Ciclev10014807m.g, Ciclev10013550m.g, Ciclev10030571m.g, Ciclev10019950m.g, Ciclev10017350m.g, Ciclev10021128m.g, Ciclev10020463m.g, Ciclev10002843m.g, Ciclev10029394m.g,
Ciclev10027277m.g, Ciclev10014148m.g, Ciclev10027704m.g, Ciclev10008337m.g, Ciclev10029241m.g, Ciclev10019470m.g, Ciclev10003530m.g, Ciclev10033839m.g, Ciclev10013888m.g, Ciclev10001944m.g, Ciclev10029363m.g, Ciclev10017575m.g, Ciclev10030207m.g, Ciclev10028752m.g, Ciclev10018645m.g, Ciclev10010670m.g, Ciclev10013907m.g, Ciclev10020718m.g, Ciclev10009733m.g, Ciclev10020450m.g, Ciclev10027179m.g, Ciclev10006761m.g, Ciclev10017875m.g, Ciclev10029167m.g, Ciclev10010231m.g,
Ciclev10012757m.g, Ciclev10012501m.g, Ciclev10030433m.g, Ciclev10014382m.g, Ciclev10025396m.g, Ciclev10023537m.g, Ciclev10002229m.g, Ciclev10022224m.g, Ciclev10027546m.g, Ciclev10006145m.g, Ciclev10010774m.g, Ciclev10004105m.g, Ciclev10005943m.g, Ciclev10017554m.g, Ciclev10029362m.g, Ciclev10013795m.g, Ciclev10017261m.g, Ciclev10000146m.g, Ciclev10028233m.g, Ciclev10033869m.g, Ciclev10016863m.g, Ciclev10000018m.g, Ciclev10018643m.g, Ciclev10033801m.g, Ciclev10031195m.g,
Ciclev10020530m.g, Ciclev10033072m.g, Ciclev10026304m.g, Ciclev10006545m.g, Ciclev10013360m.g, Ciclev10003459m.g, Ciclev10019709m.g, Ciclev10027203m.g, Ciclev10030385m.g, Ciclev10031295m.g, Ciclev10016434m.g, Ciclev10006995m.g, Ciclev10010821m.g, Ciclev10011674m.g, Ciclev10018877m.g, Ciclev10000115m.g, Ciclev10000337m.g, Ciclev10021114m.g, Ciclev10020045m.g, Ciclev10003154m.g, Ciclev10023365m.g, Ciclev10013944m.g, Ciclev10027694m.g, Ciclev10029999m.g, Ciclev10006044m.g,
Ciclev10013623m.g, Ciclev10026334m.g, Ciclev10006275m.g, Ciclev10028561m.g, Ciclev10022419m.g, Ciclev10027204m.g, Ciclev10023390m.g, Ciclev10009594m.g, Ciclev10032798m.g, Ciclev10028190m.g, Ciclev10028300m.g, Ciclev10000809m.g, Ciclev10012818m.g, Ciclev10013486m.g, Ciclev10012320m.g, Ciclev10009109m.g, Ciclev10023113m.g, Ciclev10032800m.g, Ciclev10000659m.g, Ciclev10022424m.g, Ciclev10024729m.g, Ciclev10019321m.g, Ciclev10021310m.g, Ciclev10004585m.g, Ciclev10013993m.g,
Ciclev10019120m.g, Ciclev10002915m.g, Ciclev10023501m.g, Ciclev10015265m.g, Ciclev10007804m.g, Ciclev10033190m.g, Ciclev10007753m.g, Ciclev10023863m.g, Ciclev10015005m.g, Ciclev10013784m.g, Ciclev10023282m.g, Ciclev10030487m.g, Ciclev10020821m.g, Ciclev10006480m.g, Ciclev10014776m.g, Ciclev10007293m.g, Ciclev10012518m.g, Ciclev10027133m.g, Ciclev10018876m.g, Ciclev10020717m.g

Regulon: Ciclev10005820m.g targets
